Glycerophospholipid metabolism in Tabrizicola oligotrophica

Class: Membrane lipid metabolism. Proteins placed by automatic annotation (unreviewed entries).

Member: glycerol-3-phosphate dehydrogenase [NAD(P)(+)] (EC 1.1.1.94); glycerol-3-phosphate dehydrogenase (NAD(+)) (EC 1.1.1.8). Genes: gpsA (G4Z14_08500, A0A6M0QS38)
  sn-glycerol 3-phosphate + NAD(+) = dihydroxyacetone phosphate + NADH + H(+) [RHEA:11092]
  sn-glycerol 3-phosphate + NADP(+) = dihydroxyacetone phosphate + NADPH + H(+) [RHEA:11096]
